Streptomycin biosynthesis - Parazoarcus communis
KEGG pathway acom00521
Organism: Parazoarcus communis (Prokaryotes > Bacteria > Betaproteobacteria > Parazoarcus)
Derived from the reference map by orthology, which does not show that the pathway is active here.
Class: Metabolism > Biosynthesis of other secondary metabolites

Streptomycin is an aminocyclitol-aminoglycoside antibiotic produced by Streptomyces griseus. Streptomycin consists of aminocyclitol (streptidine), 6-deoxyhexose (streptose), and N-methyl-L-glucosamine moieties, which are formed by independent biosynthetic pathways. All of the moieties are derived from D-glucose. The streptidine moiety is synthesized via myo-inositol, which is then oxidized at C-1 and transaminated to give scyllo-inosamine. After phosphorylation, the compound is transamidinated by arginine. The same procedure is repeated at the C-3 position. The streptose moiety is made from D-glucose via a dTDP-glucose pathway. The exact biosynthetic route for the N-methyl-L-glucosamine moiety is unknown, though the biosynthetic gene cluster have been proposed.

## dTDP-L-Rha biosynthesis, Glc-1P => dTDP-L-Rha (module M00793, complete in this genome)
(1) D-Glucose 1-phosphate => dTDP-glucose. dTTP + D-Glucose 1-phosphate <=> Diphosphate + dTDP-glucose (R02328, EC 2.7.7.24). Catalysed by glucose-1-phosphate thymidylyltransferase: rfbA (CEW83_08515).
(2) dTDP-glucose => dTDP-4-oxo-6-deoxy-D-glucose. dTDP-glucose <=> dTDP-4-oxo-6-deoxy-D-glucose + H2O (R06513, EC 4.2.1.46). Catalysed by dTDP-glucose 4,6-dehydratase: rfbB (CEW83_08525).
(3) dTDP-4-oxo-6-deoxy-D-glucose <=> dTDP-4-dehydro-beta-L-rhamnose (R06514, EC 5.1.3.13). Catalysed by dTDP-4-dehydrorhamnose 3,5-epimerase: rfbC (CEW83_08510).
(4) dTDP-4-dehydro-beta-L-rhamnose => dTDP-L-rhamnose. dTDP-L-rhamnose + NADP+ <=> dTDP-4-dehydro-beta-L-rhamnose + NADPH + H+ (R02777, EC 1.1.1.133). Catalysed by dTDP-4-dehydrorhamnose reductase: CEW83_08520.

## Further reactions
* D-Glucose 1-phosphate <=> D-Glucose 6-phosphate (R08639, EC 5.4.2.2). Catalysed by phosphomannomutase / phosphoglucomutase: CEW83_10095.
* 1D-myo-Inositol 3-phosphate => myo-Inositol. 1D-myo-Inositol 3-phosphate + H2O <=> myo-Inositol + Orthophosphate (R01187, EC 3.1.3.25). Catalysed by myo-inositol-1(or 4)-monophosphatase: CEW83_04920, CEW83_08395, CEW83_20630.
* D-Glucose => D-Glucose 6-phosphate. ATP + D-Glucose <=> ADP + D-Glucose 6-phosphate (R00299, EC 2.7.1.2). Catalysed by glucokinase: CEW83_09665.

## Compounds on the reference map, across all species
D-Glucose; D-Glucose 6-phosphate; D-Glucose 1-phosphate; myo-Inositol; Streptomycin; dTDP-4-dehydro-beta-L-rhamnose; 2,4,6/3,5-Pentahydroxycyclohexanone; dTDP-glucose; Streptidine 6-phosphate; Streptomycin 6-phosphate; 1-Amino-1-deoxy-scyllo-inositol; Dihydrostreptomycin 6-phosphate; 1-Amino-1-deoxy-scyllo-inositol 4-phosphate; 1-Guanidino-1-deoxy-scyllo-inositol 4-phosphate; 1D-1-Guanidino-3-amino-1,3-dideoxy-scyllo-inositol; dTDP-L-rhamnose; dTDP-L-dihydrostreptose; 1D-myo-Inositol 3-phosphate; 1-Guanidino-1-deoxy-scyllo-inositol; 1D-1-Guanidino-1-deoxy-3-dehydro-scyllo-inositol; O-(1->4)-alpha-L-Dihydrostreptosyl-streptidine 6-phosphate; NDP-N-methyl-L-glucosamine; N1-Amidinostreptamine 6-phosphate; dTDP-4-oxo-6-deoxy-D-glucose

## Modules complete in this genome
* dTDP-L-Rha biosynthesis, Glc-1P => dTDP-L-Rha (M00793)

## Related pathways
* Polyketide sugar unit biosynthesis
